Pentose phosphate pathway in Muribaculaceae bacterium sp3 (metagenomic species pangenome msp_1242)
Subsystem of Gut microbiome atlas model msp_1242, a genome-scale metabolic model of Muribaculaceae bacterium sp3 (metagenomic species pangenome msp_1242). It holds 10 reactions.
The model file names no subsystems; reactions are grouped by the subsystem or pathway that their identifiers have in BiGG, VMH, KEGG or MetaCyc, so a group may be only a fragment of its pathway.

1. ATP:D-ribose 5-phosphotransferase, EC 2.7.1.15
   ATP + D-Ribose → ADP + ribose-5-phosphate  (cytosol)

2. ATP:D-ribose-5-phosphate pyrophosphotransferase, EC 2.7.6.1
   ATP + ribose-5-phosphate → AMP + PRPP  (cytosol)

3. D-Ribose-5-phosphate ketol-isomerase, EC 5.3.1.6
   ribose-5-phosphate ⇌ D-Ribulose5-phosphate  (cytosol)

4. D-Ribulose-5-phosphate 3-epimerase, EC 5.1.3.1
   D-Ribulose5-phosphate ⇌ D-Xylulose5-phosphate  (cytosol)

5. D-Ribose 1,5-phosphomutase, EC 5.4.2.2, 5.4.2.7
   Ribose 1-phosphate ⇌ ribose-5-phosphate  (cytosol)

6. 2-Deoxy-D-ribose-5-phosphate acetaldehyde-lyase, EC 4.1.2.4
   deoxyribose-5-phosphate ⇌ Acetaldehyde + Glyceraldehyde3-phosphate  (cytosol)

7. Sedoheptulose-7-phosphate:D-glyceraldehyde-3-phosphate, EC 2.2.1.1
   Glyceraldehyde3-phosphate + Sedoheptulose7-phosphate → ribose-5-phosphate + D-Xylulose5-phosphate  (cytosol)

8. ATP:2-dehydro-3-deoxy-D-gluconate 6-phosphotransferase, EC 2.7.1.45
   ATP + 2-keto-3-deoxygluconate → ADP + 2-Keto-3-deoxy-6-phosphogluconate  (cytosol)

9. Deoxyribokinase, EC 2.7.1.15
   ADP + deoxyribose-5-phosphate ⇌ ATP + Thyminose  (cytosol)

10. glycerate kinase, EC 2.7.1.31
   ATP + Glycerate → ADP + 2-Phospho-D-glycerate  (cytosol)